AGORA2 Corynebacterium provencense DSM 101074: Valine, leucine, and isoleucine metabolism
Organism: Corynebacterium provencense DSM 101074
24 reactions and 22 genes.

- (R)-2,3-Dihydroxy-3-methylpentanoate + Nicotinamide adenine dinucleotide phosphate <=> (R)-3-Hydroxy-3-methyl-2-oxopentanoate + proton + Nicotinamide adenine dinucleotide phosphate - reduced in the cytosol. (R)-2,3-Dihydroxy-3-methylpentanoate:NADP+ oxidoreductase (EC 1.1.1.86), encoded by BN3906_RS01030.
- 2 2-methylbutanoyl-CoA(4-) + O2 => 2 2-methylcrotonoyl-CoA(4-) + 2 Water in the cytosol. (S)-2-methylbutanoyl-CoA:oxygen 2,3-oxidoreductase (EC 1.3.8.1), encoded by BN3906_RS12695.
- Flavin adenine dinucleotide oxidized + Isovaleryl-CoA <=> 3-methylbut-2-enoyl-CoA(4-) + Flavin adenine dinucleotide reduced in the cytosol. 3-Methylbutanoyl-CoA:(acceptor) 2,3-oxidoreductase (EC 1.3.8.4), encoded by BN3906_RS02210.
- 3-methylbut-2-enoyl-CoA(4-) + ATP + Bicarbonate <=> trans-3-methylglutaconyl-CoA(5-) + ADP + proton + hydrogenphosphate in the cytosol. Methylcrotonyl-CoA carboxylase (EC 6.4.1.4), encoded by BN3906_RS02215 or BN3906_RS02220.
- 2 isobutyryl-CoA(4-) + O2 => 2 2-Methylprop-2-enoyl-CoA + 2 Water in the cytosol. acyl-CoA dehydrogenase (Isobutiryl-CoA) (EC 1.3.8.1), encoded by BN3906_RS12695.
- (R)-2,3-Dihydroxy-3-methylbutanoate => 3-methyl-2-oxobutanoate + Water in the cytosol. dihydroxy-acid dehydratase (2,3-dihydroxy-3-methylbutanoate) (EC 4.2.1.9), encoded by BN3906_RS01055.
- 3-Carboxy-3-hydroxy-4-methylpentanoate + Coenzyme A + proton <=> 3-methyl-2-oxobutanoate + Acetyl-CoA + Water in the cytosol. 3-methyl-2-oxobutanoate synthase (EC 2.3.3.13, 4.1.3.12), encoded by BN3906_RS10640.
- 2-Oxoglutarate + L-valine <=> 3-methyl-2-oxobutanoate + L-glutamate in the cytosol. Valine Transaminase (EC 2.6.1.42, 2.6.1.6), encoded by BN3906_RS12650.
- 2-Oxoglutarate + L-isoleucine <=> 3-methyl-2-oxopentanoate + L-glutamate in the cytosol. Isoleucine Transaminase (EC 2.6.1.42), encoded by BN3906_RS12650.
- 2-Oxoglutarate + L-leucine <=> 4-methyl-2-oxopentanoate + L-glutamate in the cytosol. Leucine Transaminase (EC 2.6.1.42, 2.6.1.6, 2.6.1.67), encoded by BN3906_RS12650.
- (R)-2,3-Dihydroxy-3-methylpentanoate => 3-methyl-2-oxopentanoate + Water in the cytosol. Dihydroxy-acid dehydratase (2,3-dihydroxy-3-methylpentanoate) (EC 4.2.1.9), encoded by BN3906_RS01055.
- 3-hydroxy-2-methylpropanoate + Nicotinamide adenine dinucleotide => 2-methyl-3-oxopropanoate + proton + Nicotinamide adenine dinucleotide - reduced in the cytosol. 3 hydroxyisobutyrate dehydrogenase (EC 1.1.1.31), encoded by BN3906_RS13085 or BN3906_RS06995.
- D-erythro-3-Methylmalate + Nicotinamide adenine dinucleotide => 2-Oxobutanoate + Carbon dioxide + Nicotinamide adenine dinucleotide - reduced in the cytosol. (2R,3S)-3-methylmalate:NAD+ oxidoreductase, encoded by BN3906_RS00970.
- 2-Oxobutanoate + Hydroxy ethyl Thiamin diphosphate <=> (S)-2-Aceto-2-hydroxybutanoate + Thiamine diphosphate in the cytosol. (S)-2-Aceto-2-hydroxybutanoate pyruvate-lyase (carboxylating) (EC 2.2.1.6), encoded by BN3906_RS01035 and BN3906_RS01040.
- proton + Pyruvate + Thiamine diphosphate => Carbon dioxide + Hydroxy ethyl Thiamin diphosphate in the cytosol. pyruvatethiamin diphosphate acetaldehydetransferase (EC 2.2.1.6), encoded by (BN3906_RS01040 and BN3906_RS01035) or BN3906_RS12865.
- S-Acetyldihydrolipoamide + Thiamine diphosphate => Hydroxy ethyl Thiamin diphosphate + lipoamide in the cytosol. Lipoamide synthase (EC 1.2.4.1), encoded by BN3906_RS12865.
- 3-Carboxy-2-hydroxy-4-methylpentanoate + Nicotinamide adenine dinucleotide <=> 3-Carboxy-4-methyl-2-oxopentanoate + proton + Nicotinamide adenine dinucleotide - reduced in the cytosol. 3-isopropylmalate dehydrogenase (EC 1.1.1.85), encoded by BN3906_RS00970.
- 3-Carboxy-4-methyl-2-oxopentanoate + proton => 4-methyl-2-oxopentanoate + Carbon dioxide in the cytosol. 2-Oxo-4-methyl-3-carboxypentanoate decarboxylation (EC 1.1.1.85), no gene assigned.
- 3-Carboxy-2-hydroxy-4-methylpentanoate <=> 2-Isopropylmaleate + Water in the cytosol. 3-isopropylmalate dehydratase (EC 4.2.1.33), encoded by BN3906_RS00840 or (BN3906_RS00840 and BN3906_RS00845) or BN3906_RS00845.
- 2-Isopropylmaleate + Water <=> 3-Carboxy-3-hydroxy-4-methylpentanoate in the cytosol. 2-isopropylmalate hydratase (EC 4.2.1.33), encoded by BN3906_RS00840 or (BN3906_RS00840 and BN3906_RS00845) or BN3906_RS00845.
- (R)-2,3-Dihydroxy-3-methylbutanoate + Nicotinamide adenine dinucleotide phosphate <=> (S)-2-Acetolactate + proton + Nicotinamide adenine dinucleotide phosphate - reduced in the cytosol. ketol-acid reductoisomerase (2,3-dihydroxy-3-methylbutanoate) (EC 1.1.1.86), encoded by BN3906_RS01030.
- (R)-2,3-Dihydroxy-3-methylbutanoate + Nicotinamide adenine dinucleotide phosphate <=> 2-Oxo-3-hydroxyisovalerate + proton + Nicotinamide adenine dinucleotide phosphate - reduced in the cytosol. ketol-acid reductoisomerase (2,3-dihydroxy-3-methylbutanoate) (EC 1.1.1.86), encoded by BN3906_RS01030.
- 2-methylacetoacetyl-CoA(4-) + Coenzyme A => Acetyl-CoA + Propanoyl-CoA in the cytosol. 2-Methylacetyl-CoA thiolase (EC 2.3.1.16), encoded by BN3906_RS12090 or BN3906_RS07000 or BN3906_RS02190 or BN3906_RS05440.
- Acetoacetate + Succinyl-CoA <=> Acetoacetyl-CoA + Succinate in the cytosol. 3-oxoacid CoA-transferase (Succinyl-CoA: acetoacetate) (EC 2.8.3.5), encoded by BN3906_RS05435 or BN3906_RS05430.

Genes: BN3906_RS01030, BN3906_RS10640, BN3906_RS01035, BN3906_RS01040, BN3906_RS12865, BN3906_RS12695, BN3906_RS02210, BN3906_RS01055, BN3906_RS13085, BN3906_RS06995, BN3906_RS12650, BN3906_RS00970, BN3906_RS00840, BN3906_RS00845, BN3906_RS12090, BN3906_RS07000, BN3906_RS02190, BN3906_RS05440, BN3906_RS02215, BN3906_RS02220, BN3906_RS05435, BN3906_RS05430